TRNA-queuosine biosynthesis in Maritalea myrionectae

Class: tRNA modification. Proteins placed by automatic annotation (unreviewed entries).

Member: preQ1 synthase (EC 1.7.1.13). Genes: queF (MXMO3_03012, A0A2R4MHZ5)
  7-aminomethyl-7-carbaguanine + 2 NADP(+) = 7-cyano-7-carbaguanine + 2 NADPH + 3 H(+) [RHEA:13409]
Member: tRNA-guanosine(34) preQ1 transglycosylase (EC 2.4.2.29). Genes: tgt (MXMO3_02165, A0A2R4MFK7)
  7-aminomethyl-7-carbaguanine + guanosine(34) in tRNA = 7-aminomethyl-7-carbaguanosine(34) in tRNA + guanine [RHEA:24104]
Member: S-adenosylmethionine:tRNA ribosyltransferase-isomerase (EC 2.4.99.17). Genes: queA (MXMO3_02166, A0A2R4MFG0)
  7-aminomethyl-7-carbaguanosine(34) in tRNA + S-adenosyl-L-methionine = epoxyqueuosine(34) in tRNA + adenine + L-methionine + 2 H(+) [RHEA:32155]
Member: epoxyqueuosine reductase (EC 1.17.99.6). Genes: queG (MXMO3_03353, A0A2R4MIK7)
  epoxyqueuosine(34) in tRNA + AH2 = queuosine(34) in tRNA + A + H2O [RHEA:32159]
